Menaquinone biosynthesis in Leptosomus discolor

Class: Quinol/quinone metabolism. Proteins placed by automatic annotation (unreviewed entries).

Member: 4-hydroxybenzoate polyprenyltransferase (EC 2.5.1.39). Genes: N330_12773 (A0A091Q6I2)
  menadiol + (2E,6E,10E)-geranylgeranyl diphosphate = menaquinol-4 + diphosphate [RHEA:74083]
  all-trans-decaprenyl diphosphate + 4-hydroxybenzoate = 4-hydroxy-3-(all-trans-decaprenyl)benzoate + diphosphate [RHEA:44564]
